Photobacterium_phosphoreum_A38_bc82__testmultiplegenomes.RAST.fbamodel (TheMEMOLab/SalmonMicrobialGenomeAtlas_SMGA): Glyoxylate and dicarboxylate metabolism
Organism: Photobacterium phosphoreum
10 reactions and 21 genes.
The model file names no subsystems; reactions are grouped by the subsystem or pathway that their identifiers have in BiGG, VMH, KEGG or MetaCyc, so a group may be only a fragment of its pathway.

1. isocitrate glyoxylate lyase succinate forming, EC 4.1.3.1
   Isocitrate -> Succinate + Glyoxalate  (cytosol_0)
   Genes: Photobacterium_phosphoreum_A38_bc82__testmultiplegenomes.RAST.CDS.1737

2. Glycolate:NADP+ oxidoreductase, EC 1.1.1.26, 1.1.1.79
   NADPH + Glyoxalate + H+ -> NADP + Glycolate  (cytosol_0)
   Genes: Photobacterium_phosphoreum_A38_bc82__testmultiplegenomes.RAST.CDS.2071

3. 4 hydroxy 2 oxoglutarate glyoxylate lyase pyruvate forming, EC 4.1.3.16, 4.1.3.42
   4-Hydroxy-2-oxoglutarate <-> Pyruvate + Glyoxalate  (cytosol_0)
   Genes: Photobacterium_phosphoreum_A38_bc82__testmultiplegenomes.RAST.CDS.3577 and Photobacterium_phosphoreum_A38_bc82__testmultiplegenomes.RAST.CDS.3577

4. hydrogen-peroxide:hydrogen-peroxide oxidoreductase, EC 1.11.1.21, 1.11.1.6
   2 H2O + O2 -> 2 H2O2  (cytosol_0)
   Genes: (Photobacterium_phosphoreum_A38_bc82__testmultiplegenomes.RAST.CDS.4718 or Photobacterium_phosphoreum_A38_bc82__testmultiplegenomes.RAST.CDS.4717) or (Photobacterium_phosphoreum_A38_bc82__testmultiplegenomes.RAST.CDS.4427 or Photobacterium_phosphoreum_A38_bc82__testmultiplegenomes.RAST.CDS.4428)

5. Glycerate NAD plus oxidoreductase, EC 1.1.1.60
   NAD + Glycerate <-> NADH + H+ + Tartronate semialdehyde  (cytosol_0)
   Genes: Photobacterium_phosphoreum_A38_bc82__testmultiplegenomes.RAST.CDS.3801 or Photobacterium_phosphoreum_A38_bc82__testmultiplegenomes.RAST.CDS.3800

6. Glycerate NADP plus oxidoreductase, EC 1.1.1.60
   NADP + Glycerate <-> NADPH + H+ + Tartronate semialdehyde  (cytosol_0)
   Genes: Photobacterium_phosphoreum_A38_bc82__testmultiplegenomes.RAST.CDS.3800 or Photobacterium_phosphoreum_A38_bc82__testmultiplegenomes.RAST.CDS.3801

7. 3 Hydroxybutanoyl CoA NADP plus oxidoreductase, EC 1.1.1.36
   NADP + (R)-3-Hydroxybutanoyl-CoA <-> NADPH + H+ + Acetoacetyl-CoA  (cytosol_0)
   Genes: Photobacterium_phosphoreum_A38_bc82__testmultiplegenomes.RAST.CDS.3722

8. 10-Formyltetrahydrofolate amidohydrolase, EC 3.5.1.10
   H2O + 10-Formyltetrahydrofolate -> Formate + H+ + Tetrahydrofolate  (cytosol_0)
   Genes: Photobacterium_phosphoreum_A38_bc82__testmultiplegenomes.RAST.CDS.1362

9. Formate:NAD+ oxidoreductase, EC 1.17.1.9, 1.2.1.2
   NAD + Formate -> NADH + CO2  (cytosol_0)
   Genes: (Photobacterium_phosphoreum_A38_bc82__testmultiplegenomes.RAST.CDS.1772 or Photobacterium_phosphoreum_A38_bc82__testmultiplegenomes.RAST.CDS.766) or (Photobacterium_phosphoreum_A38_bc82__testmultiplegenomes.RAST.CDS.1767 or Photobacterium_phosphoreum_A38_bc82__testmultiplegenomes.RAST.CDS.1768 or Photobacterium_phosphoreum_A38_bc82__testmultiplegenomes.RAST.CDS.1769) or Photobacterium_phosphoreum_A38_bc82__testmultiplegenomes.RAST.CDS.857 or (Photobacterium_phosphoreum_A38_bc82__testmultiplegenomes.RAST.CDS.1771 or Photobacterium_phosphoreum_A38_bc82__testmultiplegenomes.RAST.CDS.1770)

10. 2-Phosphoglycolate phosphohydrolase, EC 3.1.3.18
   H2O + 2-Phosphoglycolate -> Phosphate + Glycolate  (cytosol_0)
   Genes: Photobacterium_phosphoreum_A38_bc82__testmultiplegenomes.RAST.CDS.865 or Photobacterium_phosphoreum_A38_bc82__testmultiplegenomes.RAST.CDS.2688